Hexose metabolism in Altericroceibacterium indicum

Class: Carbohydrate metabolism. Proteins placed by automatic annotation (unreviewed entries).

Member: aldose 1-epimerase (EC 5.1.3.3). Genes: GRI39_13630 (A0A845ACE7)
  alpha-D-glucose = beta-D-glucose [RHEA:10264]
